Virion - Adenovirus - Alligator mississippiensis (American alligator)
KEGG pathway amj03267
Organism: Alligator mississippiensis (American alligator) (Eukaryotes > Animals > Reptiles > Crocodylia)
The steps and any description are KEGG's general ones. This genome's genes are matched to them by orthology.
Class: Genetic Information Processing > Information processing in viruses

## Genes
CD80 (102566599): T-lymphocyte activation antigen CD80 [K05412]
CD86 (102564301): CD86 molecule [K05413]
CXADR (102571659): coxsackievirus and adenovirus receptor [K06788]
